Transferases: transferring aldehyde or ketonic groups (EC 2.2) in the metabolic network rhea_GEOMG of Geobacter metallireducens (strain ATCC 53774 / DSM 7210 / GS-15)

- transaldolase: beta-D-fructose 6-phosphate + D-erythrose 4-phosphate <=> D-glyceraldehyde 3-phosphate + D-sedoheptulose 7-phosphate [generic compartment 1]. Genes: Gmet_0497. EC 2.2.1.2
- 1-deoxy-D-xylulose-5-phosphate synthase: D-glyceraldehyde 3-phosphate + H(+) + pyruvate <=> CO2 + 1-deoxy-D-xylulose 5-phosphate [generic compartment 1]. Genes: Gmet_1934 or Gmet_2822. EC 2.2.1.7
